MapMan bin: Photosynthesis > photophosphorylation > photosystem I > LHC-I complex > component LHCa2
Species: Brassica oleracea
Database: MapMan bin assignment (PLAZA 5.0)
Identifier: 1.1.4.1.2
Parent bin: Photosynthesis > photophosphorylation > photosystem I > LHC-I complex

Genes assigned to this bin (2):
- BolC6t37918H
- BolC8t51218H
